Organism: Companilactobacillus heilongjiangensis. Proteins placed by automatic annotation (unreviewed entries).

Sub-pathway: nicotinate D-ribonucleotide from nicotinate
Step 1 of 1: nicotinate phosphoribosyltransferase (EC 6.3.4.21). Genes: JP39_09090 (A0A0K2LDX0)
  5-phospho-alpha-D-ribose 1-diphosphate + nicotinate + ATP + H2O = nicotinate beta-D-ribonucleotide + ADP + phosphate + diphosphate [RHEA:36163]

Sub-pathway: deamido-NAD(+) from nicotinate D-ribonucleotide
Step 1 of 1: nicotinate-nucleotide adenylyltransferase (EC 2.7.7.18). Genes: nadD (JP39_04110, A0A0K2LBD3), nadD (JP39_07245, A0A0K2LCZ5)
  nicotinate beta-D-ribonucleotide + ATP + H(+) = deamido-NAD(+) + diphosphate [RHEA:22860]

Sub-pathway: NAD(+) from deamido-NAD(+) (ammonia route)
Step 1 of 1: NAD(+) synthase (EC 6.3.1.5). Genes: nadE (JP39_09085, A0A0K2LE00)
  deamido-NAD(+) + NH4(+) + ATP = AMP + diphosphate + NAD(+) + H(+) [RHEA:21188]

Pathway: NAD(+) biosynthesis (cofactor biosynthesis) in Companilactobacillus heilongjiangensis.
